EMBL GEMs Mariniblastus fucicola FC18: Phosphate and sulfur
Organism: Mariniblastus fucicola FC18
3 reactions and 1 gene.
The model file names no subsystems; reactions are grouped by the subsystem or pathway that their identifiers have in BiGG, VMH, KEGG or MetaCyc, so a group may be only a fragment of its pathway.

- O2 + Flavin mononucleotide reduced + Hexanesulfonate => FMN + H+ + H2O + Sulfite + Hexanal in the cytosol. FMN dependent monooxygenase  hexanesulfonate, no gene assigned.
- 4 H+ + 3 NADPH + Sulfite => 3 H2O + Hydrogen sulfide + 3 NADP+ in the cytosol. Sulfite reductase  NADPH2 (EC 1.8.1.2), encoded by WP_075083940.1.
- O2 + Taurine + Flavin mononucleotide reduced => FMN + H+ + H2O + Sulfite + Aminoacetaldehyde in the cytosol. FMN dependent monooxygenase  taurine, no gene assigned.